Fatty acid biosynthesis in Thalassoglobus neptunius

Class: Lipid metabolism. Proteins placed by automatic annotation (unreviewed entries).

Member: beta-ketoacyl-[acyl-carrier-protein] synthase III (EC 2.3.1.180). Genes: fabH_1 (KOR42_00390, A0A5C5X3E6)
  malonyl-[ACP] + acetyl-CoA + H(+) = 3-oxobutanoyl-[ACP] + CO2 + CoA [RHEA:12080]
Member: 3-oxoacyl-[acyl-carrier-protein] reductase (EC 1.1.1.100). Genes: fabG_6 (KOR42_41860, A0A5C5W9V5)
  a (3R)-hydroxyacyl-[ACP] + NADP(+) = a 3-oxoacyl-[ACP] + NADPH + H(+) [RHEA:17397]
Member: beta-ketoacyl-[acyl-carrier-protein] synthase I (EC 2.3.1.41); beta-ketoacyl-[acyl-carrier-protein] synthase II (EC 2.3.1.179). Genes: fabF_1 (KOR42_07930, A0A5C5X5Z7), fabF_3 (KOR42_15660, A0A5C5X7V8)
  a fatty acyl-[ACP] + malonyl-[ACP] + H(+) = a 3-oxoacyl-[ACP] + holo-[ACP] + CO2 [RHEA:22836]
  (9Z)-hexadecenoyl-[ACP] + malonyl-[ACP] + H(+) = 3-oxo-(11Z)-octadecenoyl-[ACP] + holo-[ACP] + CO2 [RHEA:55040]
Other members. Genes: acpP_3 (KOR42_41870, A0A5C5W8Y1), accB (KOR42_32310, A0A5C5WMU4), acpP_1 (KOR42_15650, A0A5C5X5J1)
